# Two-component system - Xanthomonas oryzae pv. oryzicola BLS256
KEGG pathway xor02020
Organism: Xanthomonas oryzae pv. oryzicola BLS256 (Prokaryotes > Bacteria > other Gammaproteobacteria > Xanthomonas)
Projected from a reference pathway through KEGG orthologs, so not all of it need apply to this organism.
Class: Environmental Information Processing > Signal transduction

Interactions and regulation (reference wiring, genes placed by orthology):
  Key: -> activation, -| inhibition, => induced expression, =| repressed expression, --- binding, -+- dissociation, ..> indirect effect, -/- lost interaction, ... state change.
  Orthophosphate is linked to XOC_1116 [phoR] (relation type not given)
  XOC_1116 [phoR] -> phoB (phosphorylation)
  phoB => XOC_1692 [ALP]
  Magnesium cation is linked to phoQ (relation type not given)
  phoQ -> phoP (phosphorylation)
  phoP => XOC_4684 [phoN]
  Polymyxin B is linked to phoQ (relation type not given)
  XOC_4358 [baeS] -> XOC_4359 [baeR] (phosphorylation)
  XOC_4359 [baeR] =| XOC_0585 [mdtA]; XOC_0584 [mdtB]; XOC_0583 [mdtC]
  Potassium cation -> XOC_0825 [kdpD]
  XOC_0825 [kdpD] -> XOC_0826 [kdpE] (phosphorylation)
  XOC_0826 [kdpE] => kdpA; kdpB; kdpC
  XOC_3747 [tctE] -> XOC_3748 [tctD] (phosphorylation)
  glnD -> XOC_0294 [glnB]/XOC_4259 [glnB]
  XOC_0294 [glnB]/XOC_4259 [glnB] -> XOC_0296 [glnL]
  XOC_0296 [glnL] -> ntrC (phosphorylation)
  ntrC => glnA/XOC_1996 [glnA]
  Nitrogen is linked to XOC_0296 [glnL] (relation type not given)
  XOC_3505 [pilS] -> the complex of XOC_3506 [pilR] + rpoN (phosphorylation)
  the complex of XOC_3506 [pilR] + rpoN => XOC_3512 [pilA]/XOC_4138 [pilA]
  the complex of XOC_3304 [pilJ] + XOC_3303 [chpA] + XOC_3305 [pilI] -> XOC_3307 [pilG]; XOC_1208 [pilH]/XOC_3306 [pilH] (phosphorylation)
  the complex of XOC_1593 [cheA]/XOC_2303 [cheA]/XOC_2326 [cheA] + XOC_0668 [mcp] group (XOC_0668 [mcp], XOC_1592 [mcp], XOC_2048 [mcp], XOC_2282 [mcp], XOC_2286 [mcp], XOC_2287 [mcp], XOC_2289 [mcp], XOC_2290 [mcp], XOC_2291 [mcp], XOC_2293 [mcp], XOC_2294 [mcp], XOC_2295 [mcp], XOC_2297 [mcp], XOC_2300 [mcp], XOC_2399 [mcp], XOC_2669 [mcp], XOC_2854 [mcp], XOC_3493 [mcp]) + XOC_1591 [cheW] group (XOC_1591 [cheW], XOC_2049 [cheW], XOC_2284 [cheW], XOC_2306 [cheW]) -> XOC_2304 [cheY]/XOC_2328 [cheY]; XOC_1588 [cheB]/XOC_2278 [cheB]/XOC_4001 [cheBR]; XOC_2387 [cheV] (phosphorylation)
  XOC_1588 [cheB]/XOC_2278 [cheB]/XOC_4001 [cheBR] -| XOC_0668 [mcp] group (demethylation)
  cheR/XOC_2280 [cheR]/XOC_4001 [cheBR] -> XOC_0668 [mcp] group (methylation)
  XOC_3303 [chpA] -> XOC_3302 [chpB] (phosphorylation)
  XOC_3302 [chpB] -| XOC_3304 [pilJ] (demethylation)
  XOC_0680 [algZ] -> XOC_0681 [algR] (phosphorylation)
  cis-11-Methyl-2-dodecenoic acid/12-Methyltetradecanoic acid is linked to rpfC (relation type not given)
  rpfC -> rpfG (phosphorylation)
  rpfC -+- rpfF
  rpfG ..> rpoN
  XOC_2182 [regB] -> XOC_2181 [regA] (phosphorylation)
  XOC_2181 [regA] => XOC_2832 [CYC]; petA; XOC_2038 [CYTB]; XOC_2039 [CYC1]; XOC_1426 [cydA]/XOC_2733 [cydA]/XOC_4006 [cydA]; cydB
  XOC_2390 [flgM] -| XOC_2329 [fliA]

Genes:
  XOC_1116: two-component system sensor protein [K07636; EC 2.7.13.3]
  phoB (XOC_1117): two-component system response regulator protein PhoB [K07657]
  XOC_1692: alkaline phosphatase, placental type [K01077; EC 3.1.3.1]
  XOC_0375: alkaline phosphatase [K01113; EC 3.1.3.1]
  XOC_0376: alkaline phosphatase D [K01113; EC 3.1.3.1]
  pstS (XOC_1803): phosphate ABC transporter, phosphate-binding protein PstS [K02040]
  pstS (XOC_1804): phosphate ABC transporter, phosphate-binding protein PstS [K02040]
  phoQ (XOC_4318): two-component system sensor protein PhoQ [K07637; EC 2.7.13.3]
  phoP (XOC_4319): two-component system regulatory protein PhoP [K07660]
  XOC_4684: phosphatase [K09474; EC 3.1.3.2]
  XOC_2519: two-component system response regulator protein [K07659]
  XOC_3186: periplasmic protease [K04771; EC 3.4.21.107]
  XOC_1600: two-component system sensor protein [K07641; EC 2.7.13.3]
  XOC_4358: sensor protein BaeS [K07642; EC 2.7.13.3]
  XOC_4359: two-component system response regulator protein [K07664]
  XOC_0585: multidrug resistance protein [K07799]
  XOC_0584: multidrug resistance protein [K07788]
  XOC_0583: multidrug resistance protein [K07789]
  XOC_2374: flagellar protein [K02406]
  XOC_2329: RNA polymerase sigma factor [K02405]
  XOC_2309: MotA protein [K02556]
  XOC_3964: flagellar motor component MotA [K02556]
  XOC_0825: two-component system sensor protein KdpD [K07646; EC 2.7.13.3]
  XOC_0826: two-component system response regulator protein [K07667]
  kdpA (XOC_0822): K+-transporting ATPase, A subunit [K01546]
  kdpB (XOC_0823): K+-transporting ATPase, B subunit [K01547; EC 7.2.2.6]
  kdpC (XOC_0824): K+-transporting ATPase, C subunit [K01548]
  XOC_3747: two-component system sensor protein [K07649; EC 2.7.13.3]
  XOC_3748: two-component system response regulatory protein [K07774]
  XOC_0541: cytochrome oxidase assembly protein [K02259; EC 1.17.99.9]
  dnaA (XOC_0002): chromosomal replication initiator protein DnaA [K02313]
  XOC_3126: oxacillin resistance-associated protein fmtc [K14205; EC 2.3.2.3]
  XOC_0567: D-alanyl-D-alanine dipeptidase [K08641; EC 3.4.13.22]
  XOC_1299: D-alanyl-D-alanine carboxypeptidase family [K07260; EC 3.4.17.14]
  XOC_2061: putative citrate lyase beta chain [K01644; EC 4.1.3.34]
  XOC_0680: two-component system sensor protein [K08082; EC 2.7.13.3]
  XOC_0681: two-component system response regulatory protein [K08083]
  XOC_4105: sodium ABC transporter ATP-binding protein [K09697; EC 7.2.2.4]
  XOC_4106: ABC transporter sodium permease [K09696]
  XOC_2566: two-component system response regulatory protein [K07689]
  csrA (XOC_2769): carbon storage regulator [K03563]
  XOC_3239: beta-lactamase [K01467; EC 3.5.2.6]
  XOC_3062: protein U [K27078]
  XOC_3065: spore Coat Protein U domain family [K27078]
  XOC_3063: pili assembly chaperone [K07346]
  XOC_3067: pili assembly chaperone [K07346]
  XOC_3064: outer membrane usher protein FasD [K07347]
  glnD (XOC_3060): protein-P-II uridylyltransferase [K00990; EC 2.7.7.59]
  XOC_0294: nitrogen regulatory protein P-II [K04751]
  XOC_4259: nitrogen regulatory protein P-II [K04751]
  XOC_0296: two-component system sensor protein [K07708; EC 2.7.13.3]
  ntrC (XOC_0297): two-component system response regulator protein ntrC [K07712]
  glnA (XOC_0293): glutamine synthetase, type I [K01915; EC 6.3.1.2]
  XOC_1996: gamma-glutamylputrescine synthetase [K01915; EC 6.3.1.2]
  glnA (XOC_1999): glutamine synthetase [K01915; EC 6.3.1.2]
  XOC_0306: 3-ketoacyl-CoA thiolase [K00626; EC 2.3.1.9]
  XOC_3155: acetoacetyl-CoA thiolase [K00626; EC 2.3.1.9]
  XOC_3737: C4-dicarboxylate transport protein [K11103]
  XOC_3505: two-component system sensor protein [K02668; EC 2.7.13.3]
  XOC_3506: two-component system response regulatory protein [K02667]
  rpoN (XOC_1439): RNA polymerase sigma-54 factor [K03092]
  rpoN (XOC_2368): RNA polymerase sigma-54 factor [K03092]
  XOC_3512: pilin [K02650]
  XOC_4138: fimbrial protein [K02650]
  cheR (XOC_1589): CheR methyltransferase, SAM binding domain protein [K00575; EC 2.1.1.80]
  XOC_2280: chemotaxis protein methyltransferase 2 [K00575; EC 2.1.1.80]
  XOC_4001: methyltransferase [K13924; EC 2.1.1.80, 3.1.1.61]
  XOC_0668: chemotaxis protein [K03406]
  XOC_1592: chemotaxis protein [K03406]
  XOC_2048: methyl-accepting chemotaxis protein [K03406]
  XOC_2282: methyl-accepting chemotaxis protein [K03406]
  XOC_2286: chemotaxis protein [K03406]
  XOC_2287: methyl-accepting chemotaxis protein [K03406]
  XOC_2289: methyl-accepting chemotaxis protein [K03406]
  XOC_2290: methyl-accepting chemotaxis protein [K03406]
  XOC_2291: chemotaxis protein [K03406]
  XOC_2293: chemotaxis protein [K03406]
  XOC_2294: chemotaxis protein [K03406]
  XOC_2295: chemotaxis protein [K03406]
  XOC_2297: methyl-accepting chemotaxis protein [K03406]
  XOC_2300: methyl-accepting chemotaxis protein [K03406]
  XOC_2399: methyl-accepting chemotaxis protein [K03406]
  XOC_2669: methyl-accepting chemotaxis protein [K03406]
  XOC_2854: methyl-accepting chemotaxis protein [K03406]
  XOC_3493: chemotaxis protein [K03406]
  XOC_1591: chemotaxis protein [K03408]
  XOC_2049: chemotaxis signal transduction protein [K03408]
  XOC_2284: chemotaxis signal transduction protein [K03408]
  XOC_2306: chemotaxis protein [K03408]
  XOC_1593: two-component system sensor protein [K03407; EC 2.7.13.3]
  XOC_2303: two-component system sensor protein [K03407; EC 2.7.13.3]
  XOC_2326: two-component system sensor protein CheA [K03407; EC 2.7.13.3]
  XOC_2304: two-component system response regulatory protein [K03413]
  XOC_2328: two-component system response regulatory protein [K03413]
  XOC_1588: two-component system response regulatory protein [K03412; EC 3.1.1.61, 3.5.1.44]
  XOC_2278: two-component system response regulatory protein [K03412; EC 3.1.1.61, 3.5.1.44]
  XOC_2387: two-component system response regulatory protein [K03415]
  XOC_3304: pilus biogenesis protein [K02660]
  XOC_3305: pilus biogenesis protein [K02659]
  XOC_3303: two-component system sensor-response regulator hybrid protein PilL [K06596]
  XOC_3307: two-component system response regulatory protein (PilG) [K02657]
  XOC_1208: two-component system response regulator protein PilH [K02658]
  XOC_3306: two-component system response regulatory protein (PilH) [K02658]
  XOC_3302: glutamate methyltransferase [K06597]
  XOC_3301: conserved hypothetical protein, putative [K06598]
  XOC_2366: transcriptional regulator [K10941]
  rpfC (XOC_2265): two-component system sensor-response regulator hybrid protein RpfC [K10715; EC 2.7.13.3]
  rpfG (XOC_2264): two-component system response regulator RpfG with HD-GYP domain [K13815]
  XOC_4202: cAMP-regulatory protein [K10914]
  rpfF (XOC_2266): RpfF [K13816]
  XOC_2182: two-component system sensor protein [K15011; EC 2.7.13.3]
  XOC_2181: two-component system response regulatory protein [K15012]
  petA (XOC_2037): ubiquinol-cytochromec reductase, iron-sulfur subunit [K00411; EC 7.1.1.8]
  XOC_2038: ubiquinol cytochromeC oxidoreductase, cytochromeB subunit [K00412]
  XOC_2039: ubiquinol cytochromeC oxidoreductase, cytochromeC1 subunit [K00413]
  XOC_2832: cytochromeC2 [K08738]
  XOC_1426: cytochromeD ubiquinol oxidase subunit I [K00425; EC 7.1.1.7]
  XOC_2733: cytochromeD ubiquinol oxidase subunit I [K00425; EC 7.1.1.7]
  XOC_4006: cytochromeD ubiquinol oxidase subunit I [K00425; EC 7.1.1.7]
  cydB (XOC_1427): cytochromeD ubiquinol oxidase, subunit II [K00426; EC 7.1.1.7]
  cydB (XOC_4007): cytochromeD ubiquinol oxidase, subunit II [K00426; EC 7.1.1.7]
  raxC (XOC_3726): outer membrane protein RaxC [K12340]
  gumB (XOC_1867): exopolysaccharide xanthan biosynthesis export protein GumB [K01991]
  XOC_2586: low molecular weight phosphotyrosine protein phosphatase [K25307; EC 3.1.3.48]
  XOC_0050: endoglucanase [K01179; EC 3.2.1.4]
  XOC_0051: endoglucanase [K01179; EC 3.2.1.4]
  XOC_0053: endoglucanase [K01179; EC 3.2.1.4]
  XOC_0671: major extracellular endoglucanase [K01179; EC 3.2.1.4]
  XOC_0644: exoglucanase A [K19668; EC 3.2.1.91]
  XOC_2390: negative regulator of flagellin synthesis [K02398]
